MapMan bin: Phytohormone action > abscisic acid > biosynthesis > neoxanthin cleavage protein
Species: Triticum aestivum
Database: MapMan bin assignment (PLAZA 5.0)
Identifier: 11.1.1.4
Parent bin: Phytohormone action > abscisic acid > biosynthesis

Genes assigned to this bin (9):
LOC123048173 LOC123055773 LOC123104904 LOC123110233 LOC123113194 LOC123119285 LOC123122716 LOC123185290 TraesCS2B03G0712300
